Homologous recombination - Oratosquilla oratoria (Japanese mantis shrimp)
KEGG pathway oot03440
Organism: Oratosquilla oratoria (Japanese mantis shrimp) (Eukaryotes > Animals > other Arthropods > Crustaceans)
Projected from a reference pathway through KEGG orthologs, so not all of it need apply to this organism.
Only part of this genome's gene assignments is listed here.
Class: Genetic Information Processing > Replication and repair

Genes
PNPase (143034614): polyribonucleotide nucleotidyltransferase [K00962; EC 2.7.7.8]
Mcm5 (143036719): DNA replication licensing factor MCM5 [K02209; EC 5.6.2.3]
Mcm7 (143035747): (RefSeq) minichromosome maintenance 7 [K02210; EC 5.6.2.3]
dpa (143037301): DNA replication licensing factor MCM4 [K02212; EC 5.6.2.3]
143017859: serine/threonine-protein kinase CHEK1 [K02216; EC 2.7.11.1]
143017863: serine/threonine-protein kinase CHEK1 [K02216; EC 2.7.11.1]
143017911: serine/threonine-protein kinase CHEK1 [K02216; EC 2.7.11.1]
143017913: serine/threonine-protein kinase CHEK1 [K02216; EC 2.7.11.1]
143017914: serine/threonine-protein kinase CHEK1 [K02216; EC 2.7.11.1]
143017915: serine/threonine-protein kinase CHEK1 [K02216; EC 2.7.11.1]
143017916: serine/threonine-protein kinase CHEK1 [K02216; EC 2.7.11.1]
143017917: serine/threonine-protein kinase CHEK1 [K02216; EC 2.7.11.1]
143017918: serine/threonine-protein kinase CHEK1 [K02216; EC 2.7.11.1]
143017919: serine/threonine-protein kinase CHEK1 [K02216; EC 2.7.11.1]
143017921: serine/threonine-protein kinase CHEK1 [K02216; EC 2.7.11.1]
143018287: serine/threonine-protein kinase CHEK1 [K02216; EC 2.7.11.1]
143018502: serine/threonine-protein kinase CHEK1 [K02216; EC 2.7.11.1]
143018511: serine/threonine-protein kinase CHEK1 [K02216; EC 2.7.11.1]
143018518: serine/threonine-protein kinase CHEK1 [K02216; EC 2.7.11.1]
143019048: serine/threonine-protein kinase CHEK1 [K02216; EC 2.7.11.1]
143019051: serine/threonine-protein kinase CHEK1 [K02216; EC 2.7.11.1]
143019052: serine/threonine-protein kinase CHEK1 [K02216; EC 2.7.11.1]
143019094: serine/threonine-protein kinase CHEK1 [K02216; EC 2.7.11.1]
143019128: serine/threonine-protein kinase CHEK1 [K02216; EC 2.7.11.1]
143019316: serine/threonine-protein kinase CHEK1 [K02216; EC 2.7.11.1]
143019786: serine/threonine-protein kinase CHEK1 [K02216; EC 2.7.11.1]
143019787: serine/threonine-protein kinase CHEK1 [K02216; EC 2.7.11.1]
143019790: serine/threonine-protein kinase CHEK1 [K02216; EC 2.7.11.1]
143019793: serine/threonine-protein kinase CHEK1 [K02216; EC 2.7.11.1]
143019794: serine/threonine-protein kinase CHEK1 [K02216; EC 2.7.11.1]
143019800: serine/threonine-protein kinase CHEK1 [K02216; EC 2.7.11.1]
143019801: serine/threonine-protein kinase CHEK1 [K02216; EC 2.7.11.1]
143019802: serine/threonine-protein kinase CHEK1 [K02216; EC 2.7.11.1]
143019813: serine/threonine-protein kinase CHEK1 [K02216; EC 2.7.11.1]
143020228: serine/threonine-protein kinase CHEK1 [K02216; EC 2.7.11.1]
143020515: serine/threonine-protein kinase CHEK1 [K02216; EC 2.7.11.1]
143021152: serine/threonine-protein kinase CHEK1 [K02216; EC 2.7.11.1]
143021156: serine/threonine-protein kinase CHEK1 [K02216; EC 2.7.11.1]
143021357: serine/threonine-protein kinase CHEK1 [K02216; EC 2.7.11.1]
143021606: serine/threonine-protein kinase CHEK1 [K02216; EC 2.7.11.1]
143022010: serine/threonine-protein kinase CHEK1 [K02216; EC 2.7.11.1]
143022011: serine/threonine-protein kinase CHEK1 [K02216; EC 2.7.11.1]
143022023: serine/threonine-protein kinase CHEK1 [K02216; EC 2.7.11.1]
143022031: serine/threonine-protein kinase CHEK1 [K02216; EC 2.7.11.1]
143022034: serine/threonine-protein kinase CHEK1 [K02216; EC 2.7.11.1]
143022276: serine/threonine-protein kinase CHEK1 [K02216; EC 2.7.11.1]
143022472: serine/threonine-protein kinase CHEK1 [K02216; EC 2.7.11.1]
143022474: serine/threonine-protein kinase CHEK1 [K02216; EC 2.7.11.1]
143022525: serine/threonine-protein kinase CHEK1 [K02216; EC 2.7.11.1]
143023360: serine/threonine-protein kinase CHEK1 [K02216; EC 2.7.11.1]
143023759: serine/threonine-protein kinase CHEK1 [K02216; EC 2.7.11.1]
143024043: serine/threonine-protein kinase CHEK1 [K02216; EC 2.7.11.1]
143024044: serine/threonine-protein kinase CHEK1 [K02216; EC 2.7.11.1]
143024046: serine/threonine-protein kinase CHEK1 [K02216; EC 2.7.11.1]
143024106: serine/threonine-protein kinase CHEK1 [K02216; EC 2.7.11.1]
143024126: serine/threonine-protein kinase CHEK1 [K02216; EC 2.7.11.1]
143024136: serine/threonine-protein kinase CHEK1 [K02216; EC 2.7.11.1]
143024333: serine/threonine-protein kinase CHEK1 [K02216; EC 2.7.11.1]
143024459: serine/threonine-protein kinase CHEK1 [K02216; EC 2.7.11.1]
143024460: serine/threonine-protein kinase CHEK1 [K02216; EC 2.7.11.1]
143024463: serine/threonine-protein kinase CHEK1 [K02216; EC 2.7.11.1]
143024465: serine/threonine-protein kinase CHEK1 [K02216; EC 2.7.11.1]
143024472: serine/threonine-protein kinase CHEK1 [K02216; EC 2.7.11.1]
143024473: serine/threonine-protein kinase CHEK1 [K02216; EC 2.7.11.1]
143024474: serine/threonine-protein kinase CHEK1 [K02216; EC 2.7.11.1]
143024476: serine/threonine-protein kinase CHEK1 [K02216; EC 2.7.11.1]
143024477: serine/threonine-protein kinase CHEK1 [K02216; EC 2.7.11.1]
grp (143024871): serine/threonine-protein kinase CHEK1 [K02216; EC 2.7.11.1]
143025661: serine/threonine-protein kinase CHEK1 [K02216; EC 2.7.11.1]
143025697: serine/threonine-protein kinase CHEK1 [K02216; EC 2.7.11.1]
143025782: serine/threonine-protein kinase CHEK1 [K02216; EC 2.7.11.1]
143026054: serine/threonine-protein kinase CHEK1 [K02216; EC 2.7.11.1]
143026056: serine/threonine-protein kinase CHEK1 [K02216; EC 2.7.11.1]
143027294: serine/threonine-protein kinase CHEK1 [K02216; EC 2.7.11.1]
143027302: serine/threonine-protein kinase CHEK1 [K02216; EC 2.7.11.1]
143027338: serine/threonine-protein kinase CHEK1 [K02216; EC 2.7.11.1]
143027339: serine/threonine-protein kinase CHEK1 [K02216; EC 2.7.11.1]
143028022: serine/threonine-protein kinase CHEK1 [K02216; EC 2.7.11.1]
143028023: serine/threonine-protein kinase CHEK1 [K02216; EC 2.7.11.1]
143028024: serine/threonine-protein kinase CHEK1 [K02216; EC 2.7.11.1]
143028025: serine/threonine-protein kinase CHEK1 [K02216; EC 2.7.11.1]
143028052: serine/threonine-protein kinase CHEK1 [K02216; EC 2.7.11.1]
143028059: serine/threonine-protein kinase CHEK1 [K02216; EC 2.7.11.1]
143028091: serine/threonine-protein kinase CHEK1 [K02216; EC 2.7.11.1]
143028093: serine/threonine-protein kinase CHEK1 [K02216; EC 2.7.11.1]
143028115: serine/threonine-protein kinase CHEK1 [K02216; EC 2.7.11.1]
143028931: serine/threonine-protein kinase CHEK1 [K02216; EC 2.7.11.1]
143028933: serine/threonine-protein kinase CHEK1 [K02216; EC 2.7.11.1]
143028934: serine/threonine-protein kinase CHEK1 [K02216; EC 2.7.11.1]
143028938: serine/threonine-protein kinase CHEK1 [K02216; EC 2.7.11.1]
143028940: serine/threonine-protein kinase CHEK1 [K02216; EC 2.7.11.1]
143028941: serine/threonine-protein kinase CHEK1 [K02216; EC 2.7.11.1]
143028943: serine/threonine-protein kinase CHEK1 [K02216; EC 2.7.11.1]
143028944: serine/threonine-protein kinase CHEK1 [K02216; EC 2.7.11.1]
143028945: serine/threonine-protein kinase CHEK1 [K02216; EC 2.7.11.1]
143028946: serine/threonine-protein kinase CHEK1 [K02216; EC 2.7.11.1]
143028947: serine/threonine-protein kinase CHEK1 [K02216; EC 2.7.11.1]
143028948: serine/threonine-protein kinase CHEK1 [K02216; EC 2.7.11.1]
143028949: serine/threonine-protein kinase CHEK1 [K02216; EC 2.7.11.1]
143028950: serine/threonine-protein kinase CHEK1 [K02216; EC 2.7.11.1]
143028952: serine/threonine-protein kinase CHEK1 [K02216; EC 2.7.11.1]
143029277: serine/threonine-protein kinase CHEK1 [K02216; EC 2.7.11.1]
143029282: serine/threonine-protein kinase CHEK1 [K02216; EC 2.7.11.1]
143029290: serine/threonine-protein kinase CHEK1 [K02216; EC 2.7.11.1]
143029298: serine/threonine-protein kinase CHEK1 [K02216; EC 2.7.11.1]
143029303: serine/threonine-protein kinase CHEK1 [K02216; EC 2.7.11.1]
143029309: serine/threonine-protein kinase CHEK1 [K02216; EC 2.7.11.1]
143029314: serine/threonine-protein kinase CHEK1 [K02216; EC 2.7.11.1]
143029319: serine/threonine-protein kinase CHEK1 [K02216; EC 2.7.11.1]
143029335: serine/threonine-protein kinase CHEK1 [K02216; EC 2.7.11.1]
143029351: serine/threonine-protein kinase CHEK1 [K02216; EC 2.7.11.1]
143029367: serine/threonine-protein kinase CHEK1 [K02216; EC 2.7.11.1]
143029383: serine/threonine-protein kinase CHEK1 [K02216; EC 2.7.11.1]
143029415: serine/threonine-protein kinase CHEK1 [K02216; EC 2.7.11.1]
143029431: serine/threonine-protein kinase CHEK1 [K02216; EC 2.7.11.1]
143029451: serine/threonine-protein kinase CHEK1 [K02216; EC 2.7.11.1]
143029461: serine/threonine-protein kinase CHEK1 [K02216; EC 2.7.11.1]
143029470: serine/threonine-protein kinase CHEK1 [K02216; EC 2.7.11.1]
143029488: serine/threonine-protein kinase CHEK1 [K02216; EC 2.7.11.1]
143029493: serine/threonine-protein kinase CHEK1 [K02216; EC 2.7.11.1]
143029502: serine/threonine-protein kinase CHEK1 [K02216; EC 2.7.11.1]
143029509: serine/threonine-protein kinase CHEK1 [K02216; EC 2.7.11.1]
143029517: serine/threonine-protein kinase CHEK1 [K02216; EC 2.7.11.1]
143029526: serine/threonine-protein kinase CHEK1 [K02216; EC 2.7.11.1]
143029626: serine/threonine-protein kinase CHEK1 [K02216; EC 2.7.11.1]
143029637: serine/threonine-protein kinase CHEK1 [K02216; EC 2.7.11.1]
143029649: serine/threonine-protein kinase CHEK1 [K02216; EC 2.7.11.1]
143029653: serine/threonine-protein kinase CHEK1 [K02216; EC 2.7.11.1]
143030182: serine/threonine-protein kinase CHEK1 [K02216; EC 2.7.11.1]
143030183: serine/threonine-protein kinase CHEK1 [K02216; EC 2.7.11.1]
143032199: serine/threonine-protein kinase CHEK1 [K02216; EC 2.7.11.1]
143032513: serine/threonine-protein kinase CHEK1 [K02216; EC 2.7.11.1]
143032516: serine/threonine-protein kinase CHEK1 [K02216; EC 2.7.11.1]
143032517: serine/threonine-protein kinase CHEK1 [K02216; EC 2.7.11.1]
143032518: serine/threonine-protein kinase CHEK1 [K02216; EC 2.7.11.1]
143032541: serine/threonine-protein kinase CHEK1 [K02216; EC 2.7.11.1]
143032605: serine/threonine-protein kinase CHEK1 [K02216; EC 2.7.11.1]
143032606: serine/threonine-protein kinase CHEK1 [K02216; EC 2.7.11.1]
143032607: serine/threonine-protein kinase CHEK1 [K02216; EC 2.7.11.1]
143033070: serine/threonine-protein kinase CHEK1 [K02216; EC 2.7.11.1]
143033075: serine/threonine-protein kinase CHEK1 [K02216; EC 2.7.11.1]
143033076: serine/threonine-protein kinase CHEK1 [K02216; EC 2.7.11.1]
143033077: serine/threonine-protein kinase CHEK1 [K02216; EC 2.7.11.1]
143033078: serine/threonine-protein kinase CHEK1 [K02216; EC 2.7.11.1]
143033083: serine/threonine-protein kinase CHEK1 [K02216; EC 2.7.11.1]
143033084: serine/threonine-protein kinase CHEK1 [K02216; EC 2.7.11.1]
143033085: serine/threonine-protein kinase CHEK1 [K02216; EC 2.7.11.1]
143033086: serine/threonine-protein kinase CHEK1 [K02216; EC 2.7.11.1]
143033087: serine/threonine-protein kinase CHEK1 [K02216; EC 2.7.11.1]
143033088: serine/threonine-protein kinase CHEK1 [K02216; EC 2.7.11.1]
143033110: serine/threonine-protein kinase CHEK1 [K02216; EC 2.7.11.1]
143033593: serine/threonine-protein kinase CHEK1 [K02216; EC 2.7.11.1]
143033599: serine/threonine-protein kinase CHEK1 [K02216; EC 2.7.11.1]
143033664: serine/threonine-protein kinase CHEK1 [K02216; EC 2.7.11.1]
143034302: serine/threonine-protein kinase CHEK1 [K02216; EC 2.7.11.1]
143034663: serine/threonine-protein kinase CHEK1 [K02216; EC 2.7.11.1]
143034866: serine/threonine-protein kinase CHEK1 [K02216; EC 2.7.11.1]
143035998: serine/threonine-protein kinase CHEK1 [K02216; EC 2.7.11.1]
143036001: serine/threonine-protein kinase CHEK1 [K02216; EC 2.7.11.1]
143036002: serine/threonine-protein kinase CHEK1 [K02216; EC 2.7.11.1]
143036013: serine/threonine-protein kinase CHEK1 [K02216; EC 2.7.11.1]
143036020: serine/threonine-protein kinase CHEK1 [K02216; EC 2.7.11.1]
143036021: serine/threonine-protein kinase CHEK1 [K02216; EC 2.7.11.1]
143036022: serine/threonine-protein kinase CHEK1 [K02216; EC 2.7.11.1]
143036025: serine/threonine-protein kinase CHEK1 [K02216; EC 2.7.11.1]
143036027: serine/threonine-protein kinase CHEK1 [K02216; EC 2.7.11.1]
143036033: serine/threonine-protein kinase CHEK1 [K02216; EC 2.7.11.1]
143036058: serine/threonine-protein kinase CHEK1 [K02216; EC 2.7.11.1]
143036172: serine/threonine-protein kinase CHEK1 [K02216; EC 2.7.11.1]
143036173: serine/threonine-protein kinase CHEK1 [K02216; EC 2.7.11.1]
143036184: serine/threonine-protein kinase CHEK1 [K02216; EC 2.7.11.1]
143036185: serine/threonine-protein kinase CHEK1 [K02216; EC 2.7.11.1]
143036277: serine/threonine-protein kinase CHEK1 [K02216; EC 2.7.11.1]
143036278: serine/threonine-protein kinase CHEK1 [K02216; EC 2.7.11.1]
143036288: serine/threonine-protein kinase CHEK1 [K02216; EC 2.7.11.1]
143036294: serine/threonine-protein kinase CHEK1 [K02216; EC 2.7.11.1]
143036301: serine/threonine-protein kinase CHEK1 [K02216; EC 2.7.11.1]
143036319: serine/threonine-protein kinase CHEK1 [K02216; EC 2.7.11.1]
143036321: serine/threonine-protein kinase CHEK1 [K02216; EC 2.7.11.1]
143036324: serine/threonine-protein kinase CHEK1 [K02216; EC 2.7.11.1]
143036326: serine/threonine-protein kinase CHEK1 [K02216; EC 2.7.11.1]
143036329: serine/threonine-protein kinase CHEK1 [K02216; EC 2.7.11.1]
143036331: serine/threonine-protein kinase CHEK1 [K02216; EC 2.7.11.1]
143036333: serine/threonine-protein kinase CHEK1 [K02216; EC 2.7.11.1]
143036338: serine/threonine-protein kinase CHEK1 [K02216; EC 2.7.11.1]
143036341: serine/threonine-protein kinase CHEK1 [K02216; EC 2.7.11.1]
143036342: serine/threonine-protein kinase CHEK1 [K02216; EC 2.7.11.1]
143036343: serine/threonine-protein kinase CHEK1 [K02216; EC 2.7.11.1]
143036344: serine/threonine-protein kinase CHEK1 [K02216; EC 2.7.11.1]
143036347: serine/threonine-protein kinase CHEK1 [K02216; EC 2.7.11.1]
143036350: serine/threonine-protein kinase CHEK1 [K02216; EC 2.7.11.1]
143036358: serine/threonine-protein kinase CHEK1 [K02216; EC 2.7.11.1]
143036652: serine/threonine-protein kinase CHEK1 [K02216; EC 2.7.11.1]
143036993: serine/threonine-protein kinase CHEK1 [K02216; EC 2.7.11.1]
143037032: serine/threonine-protein kinase CHEK1 [K02216; EC 2.7.11.1]
143037041: serine/threonine-protein kinase CHEK1 [K02216; EC 2.7.11.1]
143037042: serine/threonine-protein kinase CHEK1 [K02216; EC 2.7.11.1]
143037043: serine/threonine-protein kinase CHEK1 [K02216; EC 2.7.11.1]
143037044: serine/threonine-protein kinase CHEK1 [K02216; EC 2.7.11.1]
143037045: serine/threonine-protein kinase CHEK1 [K02216; EC 2.7.11.1]
143037046: serine/threonine-protein kinase CHEK1 [K02216; EC 2.7.11.1]
143037160: serine/threonine-protein kinase CHEK1 [K02216; EC 2.7.11.1]
143037162: serine/threonine-protein kinase CHEK1 [K02216; EC 2.7.11.1]
143037753: serine/threonine-protein kinase CHEK1 [K02216; EC 2.7.11.1]
143038233: serine/threonine-protein kinase CHEK1 [K02216; EC 2.7.11.1]
143038289: serine/threonine-protein kinase CHEK1 [K02216; EC 2.7.11.1]
143038290: serine/threonine-protein kinase CHEK1 [K02216; EC 2.7.11.1]
143038295: serine/threonine-protein kinase CHEK1 [K02216; EC 2.7.11.1]
143038296: serine/threonine-protein kinase CHEK1 [K02216; EC 2.7.11.1]
143038297: serine/threonine-protein kinase CHEK1 [K02216; EC 2.7.11.1]
143038299: serine/threonine-protein kinase CHEK1 [K02216; EC 2.7.11.1]
143038304: serine/threonine-protein kinase CHEK1 [K02216; EC 2.7.11.1]
143038329: serine/threonine-protein kinase CHEK1 [K02216; EC 2.7.11.1]
143038330: serine/threonine-protein kinase CHEK1 [K02216; EC 2.7.11.1]
143038331: serine/threonine-protein kinase CHEK1 [K02216; EC 2.7.11.1]
143039311: serine/threonine-protein kinase CHEK1 [K02216; EC 2.7.11.1]
143039798: serine/threonine-protein kinase CHEK1 [K02216; EC 2.7.11.1]
143039828: serine/threonine-protein kinase CHEK1 [K02216; EC 2.7.11.1]
143040205: serine/threonine-protein kinase CHEK1 [K02216; EC 2.7.11.1]
143041253: serine/threonine-protein kinase CHEK1 [K02216; EC 2.7.11.1]
143041254: serine/threonine-protein kinase CHEK1 [K02216; EC 2.7.11.1]
143041255: serine/threonine-protein kinase CHEK1 [K02216; EC 2.7.11.1]
143041293: serine/threonine-protein kinase CHEK1 [K02216; EC 2.7.11.1]
PolD1 (143027745): DNA polymerase delta subunit 1 [K02327; EC 2.7.7.7]
143028355: DNA replication licensing factor MCM3 [K02541; EC 5.6.2.3]
Mcm6 (143037549): DNA replication licensing factor MCM6 [K02542; EC 5.6.2.3]
Rad1 (143021355): cell cycle checkpoint protein [K02830; EC 3.1.11.2]
mtSSB (143035780): single-strand DNA-binding protein [K03111]
143024819: DNA topoisomerase III [K03165; EC 5.6.2.1]
Top3beta (143037467): DNA topoisomerase III [K03165; EC 5.6.2.1]
143026225: uncharacterized protein LOC143026225 isoform X1 [K03504]
143037248: serine/threonine-protein kinase ATR [K06640; EC 2.7.11.1]
143026397: serine/threonine-protein kinase CHEK2 [K06641; EC 2.7.11.1]
Rad17 (143038613): cell cycle checkpoint protein [K06662]
RPA1 (143019589): replication factor A1 [K07466]
Msh6 (143020930): DNA mismatch repair protein MSH6 [K08737]
mus81 (143020811): crossover junction endonuclease MUS81 [K08991; EC 3.1.22.-]
HERC2 (143017711): E3 ubiquitin-protein ligase HERC2 [K10595; EC 2.3.2.26]
143021057: BRCA1-associated RING domain protein 1 [K10683]
mus101 (143033381): topoisomerase (DNA) II binding protein 1 [K10728]
143018076: replication factor A3 [K10740]
143040474: DNA replication ATP-dependent helicase/nuclease Dna2 [K10742; EC 5.6.2.3, 3.1.-.-]
DNAlig1 (143024297): DNA ligase 1 [K10747; EC 6.5.1.1, 6.5.1.6, 6.5.1.7]
143020823: DNA repair protein RAD50 [K10866; EC 3.6.-.-]
143031348: RAD51-like protein 2 [K10870]
okr (143041504): DNA repair and recombination protein RAD54 and RAD54-like protein [K10875; EC 5.6.2.-]
143032419: DNA repair and recombination protein RAD54B [K10877; EC 5.6.2.-]
Xrcc2 (143032532): DNA-repair protein XRCC2 [K10879]
143033983: DNA-repair protein XRCC3 [K10880]
Sem1 (143031006): 26 proteasome complex subunit DSS1 [K10881]
Blm (143026559): bloom syndrome protein [K10901; EC 5.6.2.4]
143020362: ATP-dependent DNA helicase Q5 [K10902; EC 5.6.2.4]
Hus1-like (143025357): HUS1 checkpoint protein [K10903]
Rad9 (143025400): cell cycle checkpoint control protein RAD9A [K10994; EC 3.1.11.2]
143023387: histone H2A [K11251]
143023465: histone H2A [K11251]
143023467: histone H2A [K11251]
pds5 (143019549): sister chromatid cohesion protein PDS5 [K11267]
143033875: lys-63-specific deubiquitinase BRCC36-like isoform X1 [K11864; EC 3.4.19.-]
143032487: BRCA1-A complex subunit BRE [K12173]
143026306: ATP-dependent DNA helicase PIF1 [K15255; EC 5.6.2.3]
143024994: RecQ-mediated genome instability protein 2 [K15365]
143033326: E3 SUMO-protein ligase NSE2 [K22756; EC 2.3.2.-]
143024305: structural maintenance of chromosomes protein 5 [K22803]
143020280: zinc finger SWIM domain-containing protein 7 [K25770]
